Organism: Jatropha curcas
Source: PlantRegMap
Method: promoter scan with the factor's binding motif, no further support

Genes with the motif in their promoter (830):
Jcr4S07822.10, Jcr4S28376.10, Jcr4U31434.10, Jcr4U29378.10, Jcr4S11972.50, Jcr4S04203.30, Jcr4S00319.20, Jcr4S08579.10, Jcr4S00661.70, Jcr4S09655.20, Jcr4S02106.40, Jcr4S26663.20, Jcr4S04563.30, Jcr4S12099.10, Jcr4S05633.10, Jcr4S02262.20, Jcr4S00352.80, Jcr4S03772.10, Jcr4S08338.30, Jcr4S01430.40, Jcr4U31122.10, Jcr4S02786.20, Jcr4S05663.30, Jcr4S09661.10, Jcr4S12382.30,
Jcr4S20061.10, Jcr4S09657.50, Jcr4S07043.20, Jcr4S06174.20, Jcr4S02373.50, Jcr4S05342.50, Jcr4S19982.10, Jcr4S01973.40, Jcr4S00166.20, Jcr4S13778.40, Jcr4S05744.10, Jcr4S02897.20, Jcr4S21996.10, Jcr4S08084.10, Jcr4S06482.30, Jcr4U29429.20, Jcr4S10658.10, Jcr4S00971.10, Jcr4S18284.10, Jcr4S21038.30, Jcr4S28360.10, Jcr4S06721.20, Jcr4S02303.20, Jcr4S00493.30, Jcr4S26535.20,
Jcr4S01833.20, Jcr4S06829.10, Jcr4S13097.20, Jcr4S02290.60, Jcr4S00061.90, Jcr4S11561.30, Jcr4S03225.20, Jcr4S11356.10, Jcr4S05815.20, Jcr4S27349.20, Jcr4S01306.40, Jcr4U31394.20, Jcr4S02794.10, Jcr4S00632.50, Jcr4S04792.30, Jcr4S03314.20, Jcr4S01003.100, Jcr4S13203.10, Jcr4S07286.10, Jcr4S13241.10, Jcr4S03595.50, Jcr4S00459.130, Jcr4S13630.20, Jcr4S09210.20, Jcr4U29181.10,
Jcr4S03186.40, Jcr4S05196.10, Jcr4S06333.10, Jcr4S08604.30, Jcr4S02348.20, Jcr4S00225.60, Jcr4S04281.70, Jcr4S14289.10, Jcr4S21105.10, Jcr4S08017.10, Jcr4S01552.100, Jcr4S08096.10, Jcr4S00062.160, Jcr4S00591.90, Jcr4S16049.20, Jcr4S03105.50, Jcr4S27172.10, Jcr4S12483.10, Jcr4S04689.30, Jcr4S05366.10, Jcr4S00151.30, Jcr4S19273.10, Jcr4S01735.20, Jcr4S01278.20, Jcr4S07806.10,
Jcr4S13813.30, Jcr4S27730.20, Jcr4S02105.50, Jcr4S20237.10, Jcr4S04800.20, Jcr4S16099.20, Jcr4S00170.180, Jcr4S04089.50, Jcr4S04167.30, Jcr4S01907.30, Jcr4S11044.20, Jcr4S13521.10, Jcr4U30375.10, Jcr4S11143.30, Jcr4S05850.20, Jcr4U29639.10, Jcr4U29401.10, Jcr4S19485.10, Jcr4S00012.110, Jcr4S13583.10, Jcr4S00291.60, Jcr4S05423.10, Jcr4S01160.10, Jcr4S11562.40, Jcr4S00945.80,
Jcr4S07702.20, Jcr4S19437.20, Jcr4S19467.10, Jcr4U28921.20, Jcr4U29861.10, Jcr4S10493.10, Jcr4S00139.20, Jcr4S26425.30, Jcr4S25668.10, Jcr4S05476.10, Jcr4S07286.20, Jcr4S11491.30, Jcr4S00394.30, Jcr4S07815.10, Jcr4S02115.20, Jcr4S03517.20, Jcr4S05502.30, Jcr4U29917.20, Jcr4S25952.10, Jcr4S07092.10, Jcr4S00639.30, Jcr4S09348.50, Jcr4S05748.10, Jcr4S26649.10, Jcr4S22238.20,
Jcr4S00967.70, Jcr4S01769.40, Jcr4S04913.30, Jcr4S00643.50, Jcr4S11994.10, Jcr4S11276.30, Jcr4S17035.20, Jcr4S00380.30, Jcr4S10125.10, Jcr4S00416.40, Jcr4U32655.10, Jcr4S01121.30, Jcr4S06376.20, Jcr4S28452.20, Jcr4S14520.30, Jcr4S04097.40, Jcr4S04638.20, Jcr4S03124.10, Jcr4S19384.10, Jcr4S00052.30, Jcr4S00051.150, Jcr4S09324.20, Jcr4S08402.10, Jcr4S06992.10, Jcr4S09334.10,
Jcr4S06078.30, Jcr4U31166.10, Jcr4S28454.30, Jcr4S08183.30, Jcr4S00446.110, Jcr4S03220.20, Jcr4S00374.60, Jcr4S05327.10, Jcr4S01692.10, Jcr4S08322.40, Jcr4S07260.40, Jcr4S05379.10, Jcr4S00296.160, Jcr4S00724.110, Jcr4S00378.60, Jcr4S27548.10, Jcr4S02954.20, Jcr4S03831.10, Jcr4S14264.20, Jcr4S02779.20, Jcr4S00352.150, Jcr4S08122.10, Jcr4S02084.70, Jcr4S04659.20, Jcr4S04214.30,
Jcr4S07014.60, Jcr4S02423.20, Jcr4S05272.10, Jcr4S01808.60, Jcr4S10214.10, Jcr4S15013.10, Jcr4S00386.40, Jcr4S20987.20, Jcr4S16879.20, Jcr4U28896.20, Jcr4S14409.20, Jcr4S00768.90, Jcr4S07430.20, Jcr4S02245.80, Jcr4U30961.10, Jcr4S18168.10, Jcr4S00070.20, Jcr4S17795.10, Jcr4S02140.30, Jcr4S00249.70, Jcr4S00083.70, Jcr4S04115.110, Jcr4S05849.30, Jcr4S16788.20, Jcr4S04554.10,
Jcr4S26841.20, Jcr4S05014.10, Jcr4S00057.180, Jcr4U29203.20, Jcr4S06936.30, Jcr4S00967.80, Jcr4S05595.10, Jcr4S11604.30, Jcr4S09654.10, Jcr4S24859.10, Jcr4U28976.10, Jcr4S00660.30, Jcr4S16165.10, Jcr4S17900.10, Jcr4S26782.10, Jcr4S27301.10, Jcr4S13240.10, Jcr4S00089.80, Jcr4S07437.10, Jcr4S03526.20, Jcr4S02483.40, Jcr4S00591.110, Jcr4S04933.20, Jcr4S00499.70, Jcr4S03938.10,
Jcr4S00235.160, Jcr4S06983.20, Jcr4S02027.40, Jcr4S20166.10, Jcr4S16483.20, Jcr4S00904.60, Jcr4S14286.10, Jcr4U31191.20, Jcr4S05379.30, Jcr4S13244.10, Jcr4S02084.60, Jcr4U30857.10, Jcr4S00381.10, Jcr4S11533.10, Jcr4S07367.10, Jcr4S00586.30, Jcr4S21288.20, Jcr4S20022.10, Jcr4S00010.20, Jcr4S06321.10, Jcr4S26601.10, Jcr4S07616.20, Jcr4S17192.20, Jcr4S00154.100, Jcr4S10932.20,
Jcr4U30970.20, Jcr4S01321.20, Jcr4S00110.140, Jcr4U30984.20, Jcr4S01666.110, Jcr4S09318.30, Jcr4S12073.10, Jcr4S05613.10, Jcr4S00047.10, Jcr4S00922.110, Jcr4U32619.10, Jcr4S16981.10, Jcr4S02405.10, Jcr4S00461.10, Jcr4S13575.20, Jcr4S01447.30, Jcr4S04536.10, Jcr4S00584.20, Jcr4S00647.100, Jcr4S02057.10, Jcr4S00960.10, Jcr4S00275.50, Jcr4S02289.20, Jcr4S28299.40, Jcr4S19692.10,
Jcr4S20268.20, Jcr4S03689.10, Jcr4S21830.10, Jcr4S20393.10, Jcr4S05866.20, Jcr4S14162.10, Jcr4U30147.10, Jcr4S04947.30, Jcr4S19400.10, Jcr4S11084.50, Jcr4S18231.10, Jcr4S07469.10, Jcr4S11346.10, Jcr4S00418.30, Jcr4S01798.10, Jcr4S02020.50, Jcr4S24627.10, Jcr4S19800.30, Jcr4S04992.20, Jcr4S03821.60, Jcr4S00083.160, Jcr4S04550.10, Jcr4S00101.40, Jcr4S00105.130, Jcr4S27063.20,
Jcr4S25780.10, Jcr4S09855.10, Jcr4S11949.20, Jcr4S01718.60, Jcr4S02554.20, Jcr4S03600.10, Jcr4U29185.10, Jcr4S08183.90, Jcr4S14092.10, Jcr4S04603.30, Jcr4S00057.230, Jcr4S00752.130, Jcr4S02538.40, Jcr4S25364.10, Jcr4S26631.10, Jcr4S05687.20, Jcr4S26810.30, Jcr4U29354.10, Jcr4S26003.20, Jcr4S17041.20, Jcr4S04521.30, Jcr4S00646.100, Jcr4S01306.20, Jcr4S28073.10, Jcr4S00094.100,
Jcr4S27266.10, Jcr4S06249.10, Jcr4U35395.10, Jcr4S04515.20, Jcr4S19736.10, Jcr4S20875.10, Jcr4S00233.160, Jcr4S08306.20, Jcr4S04234.20, Jcr4S00109.40, Jcr4S03319.20, Jcr4U33166.10, Jcr4U29585.10, Jcr4S05789.10, Jcr4S01527.60, Jcr4S03503.60, Jcr4U29401.20, Jcr4S10136.20, Jcr4S19481.10, Jcr4S03458.50, Jcr4S07043.10, Jcr4U30754.10, Jcr4S07228.10, Jcr4S00511.30, Jcr4S00279.110,
Jcr4S10187.20, Jcr4S04902.30, Jcr4S01573.80, Jcr4S05709.10, Jcr4S04380.60, Jcr4S28478.20, Jcr4S01113.10, Jcr4S17905.10, Jcr4S09279.30, Jcr4S26203.10, Jcr4S12539.10, Jcr4U32173.10, Jcr4S28039.10, Jcr4S11904.10, Jcr4U29874.10, Jcr4S11606.10, Jcr4S06262.10, Jcr4S01910.40, Jcr4S00948.80, Jcr4S00096.130, Jcr4S08593.30, Jcr4S01250.20, Jcr4S20275.40, Jcr4S01438.20, Jcr4S11023.30,
Jcr4S20323.20, Jcr4S15253.10, Jcr4S01431.120, Jcr4S11038.10, Jcr4S01624.60, Jcr4S07370.30, Jcr4S00297.80, Jcr4S21462.10, Jcr4S00617.40, Jcr4S00610.130, Jcr4S03544.70, Jcr4S00562.60, Jcr4S01196.10, Jcr4S03399.30, Jcr4S05579.10, Jcr4S05550.20, Jcr4S00131.150, Jcr4S00071.170, Jcr4U29708.10, Jcr4S00063.110, Jcr4S16425.30, Jcr4S01073.40, Jcr4S07800.10, Jcr4U31926.10, Jcr4S07497.10,
Jcr4U29613.10, Jcr4S16913.10, Jcr4S19180.10, Jcr4S20944.10, Jcr4S00552.160, Jcr4S00538.30, Jcr4S12382.20, Jcr4S06083.40, Jcr4S11546.20, Jcr4S00167.10, Jcr4S26986.10, Jcr4S02724.10, Jcr4S00108.160, Jcr4S11042.50, Jcr4S19708.10, Jcr4S01490.30, Jcr4S00239.10, Jcr4S03387.30, Jcr4S09058.10, Jcr4S01697.20, Jcr4S04344.10, Jcr4S16086.40, Jcr4S09350.30, Jcr4S15803.30, Jcr4S20221.10,
Jcr4S17001.20, Jcr4U31318.10, Jcr4S15886.20, Jcr4S11097.10, Jcr4S15449.20, Jcr4S12906.20, Jcr4S26845.10, Jcr4S19035.10, Jcr4S00516.30, Jcr4S16807.10, Jcr4S27843.20, Jcr4U31840.10, Jcr4S13152.30, Jcr4S09413.10, Jcr4S15302.10, Jcr4S01188.80, Jcr4S22720.10, Jcr4S09490.30, Jcr4S02616.10, Jcr4S18753.10, Jcr4S01994.40, Jcr4S28172.10, Jcr4S08338.20, Jcr4S13332.10, Jcr4S00321.100,
Jcr4S09203.20, Jcr4S14005.10, Jcr4S11497.20, Jcr4S27996.20, Jcr4S11214.30, Jcr4S10678.10, Jcr4S02074.50, Jcr4S00005.210, Jcr4S16789.10, Jcr4S02079.20, Jcr4S03761.20, Jcr4U28990.30, Jcr4U31441.10, Jcr4S15472.10, Jcr4S08553.10, Jcr4S08058.30, Jcr4U30003.10, Jcr4S11755.10, Jcr4S00458.170, Jcr4S01514.30, Jcr4S11268.20, Jcr4S12275.40, Jcr4S09122.50, Jcr4S05481.50, Jcr4S12448.10,
Jcr4S07652.20, Jcr4S13885.20, Jcr4U30690.10, Jcr4S09926.20, Jcr4S01366.30, Jcr4S04026.20, Jcr4S20355.10, Jcr4S21596.20, Jcr4U35732.10, Jcr4S09423.10, Jcr4S03466.10, Jcr4S00425.130, Jcr4S04139.80, Jcr4S00458.10, Jcr4S00050.160, Jcr4S01134.10, Jcr4S06473.20, Jcr4S06286.30, Jcr4S13120.30, Jcr4S27569.10, Jcr4S06034.70, Jcr4S00438.20, Jcr4S09728.10, Jcr4S01284.40, Jcr4S05714.30,
Jcr4S03622.30, Jcr4S24459.10, Jcr4S00329.100, Jcr4U31155.10, Jcr4S13650.20, Jcr4S11376.10, Jcr4S10970.10, Jcr4U29813.10, Jcr4S26668.10, Jcr4S00459.10, Jcr4S06378.40, Jcr4S19038.10, Jcr4S04907.40, Jcr4S00695.50, Jcr4U29267.10, Jcr4S04934.20, Jcr4S02903.10, Jcr4S00591.100, Jcr4S02027.50, Jcr4S03112.20, Jcr4U29371.10, Jcr4S05152.20, Jcr4S02023.40, Jcr4S05902.10, Jcr4S01808.50,
Jcr4S02872.30, Jcr4S00846.80, Jcr4S01962.70, Jcr4S00256.10, Jcr4S01447.40, Jcr4S27790.10, Jcr4S00003.380, Jcr4S04706.10, Jcr4S06160.10, Jcr4U31488.10, Jcr4S18464.10, Jcr4S17580.10, Jcr4S27037.10, Jcr4S06959.20, Jcr4S05546.30, Jcr4U30936.10, Jcr4S15868.40, Jcr4S01782.40, Jcr4S28258.20, Jcr4S12101.10, Jcr4S00542.120, Jcr4S01977.50, Jcr4S16349.20, Jcr4S01230.40, Jcr4S04009.20,
Jcr4S01067.50, Jcr4S04135.30, Jcr4S05807.10, Jcr4U30271.10, Jcr4S02211.10, Jcr4U31520.10, Jcr4S00269.110, Jcr4S07257.50, Jcr4S20325.10, Jcr4S13361.10, Jcr4S09752.20, Jcr4S01513.30, Jcr4S03149.70, Jcr4S00328.90, Jcr4S03193.60, Jcr4S13025.10, Jcr4S02375.20, Jcr4S02605.20, Jcr4S02722.20, Jcr4U30610.10, Jcr4U29786.10, Jcr4U29419.20, Jcr4S28491.10, Jcr4S09899.10, Jcr4S11045.10,
Jcr4S14369.60, Jcr4S09730.20, Jcr4S27324.10, Jcr4S07026.20, Jcr4S16571.10, Jcr4S05590.30, Jcr4S00642.100, Jcr4S19673.10, Jcr4S21292.10, Jcr4S27010.10, Jcr4S00364.60, Jcr4S01041.50, Jcr4S00842.40, Jcr4S01859.30, Jcr4S27550.10, Jcr4S06236.30, Jcr4S17056.10, Jcr4S26819.30, Jcr4S01020.10, Jcr4S09076.10, Jcr4S07078.10, Jcr4S16579.10, Jcr4S09492.20, Jcr4S07299.10, Jcr4S07101.10,
Jcr4S28633.20, Jcr4S14409.30, Jcr4S00174.40, Jcr4S02317.20, Jcr4S00356.110, Jcr4S02263.10, Jcr4S03681.30, Jcr4S13643.20, Jcr4S12779.10, Jcr4S08717.10, Jcr4S02020.20, Jcr4U31403.10, Jcr4S00971.100, Jcr4S03419.50, Jcr4S20925.20, Jcr4S08185.40, Jcr4S00405.60, Jcr4S03019.60, Jcr4S09670.30, Jcr4S06691.20, Jcr4S03237.90, Jcr4S04416.10, Jcr4S02285.30, Jcr4S05070.10, Jcr4S00375.70,
Jcr4S16581.10, Jcr4S27289.20, Jcr4S04389.70, Jcr4S01203.60, Jcr4S08802.30, Jcr4S10942.20, Jcr4S15459.10, Jcr4U30060.10, Jcr4S14427.10, Jcr4S13717.10, Jcr4S03697.30, Jcr4S00750.50, Jcr4U31109.20, Jcr4S25785.10, Jcr4S00842.60, Jcr4S08040.30, Jcr4S16563.20, Jcr4S04068.40, Jcr4S02357.60, Jcr4S06155.20, Jcr4U31089.10, Jcr4S20300.10, Jcr4S11523.30, Jcr4S02167.50, Jcr4S27467.10,
Jcr4S08033.10, Jcr4S05465.20, Jcr4S16852.10, Jcr4S01315.10, Jcr4S04033.20, Jcr4S02116.10, Jcr4S06148.30, Jcr4S13612.10, Jcr4S09864.50, Jcr4S13775.10, Jcr4S18982.10, Jcr4S00604.20, Jcr4U29306.10, Jcr4S15085.10, Jcr4S14895.10, Jcr4S27327.10, Jcr4S01474.60, Jcr4S09408.30, Jcr4S10765.10, Jcr4S00281.10, Jcr4U29105.10, Jcr4S20941.20, Jcr4S20755.30, Jcr4S28521.10, Jcr4U29876.20,
Jcr4S00266.40, Jcr4S05925.30, Jcr4S15809.40, Jcr4S00126.100, Jcr4S14118.10, Jcr4S02435.40, Jcr4S00152.60, Jcr4S20316.10, Jcr4U28854.10, Jcr4S23905.10, Jcr4S00933.10, Jcr4S06728.10, Jcr4U33327.10, Jcr4U29670.10, Jcr4S02488.40, Jcr4S00385.180, Jcr4S07598.60, Jcr4S00044.40, Jcr4S19185.10, Jcr4S04917.30, Jcr4S05459.50, Jcr4S09778.10, Jcr4S12891.10, Jcr4S01470.40, Jcr4S02256.100,
Jcr4S08772.30, Jcr4S00602.120, Jcr4S06749.10, Jcr4S03000.40, Jcr4S00049.270, Jcr4U31229.20, Jcr4S02678.60, Jcr4S25660.30, Jcr4U37477.20, Jcr4S01535.60, Jcr4U29155.10, Jcr4S11065.10, Jcr4S01959.60, Jcr4S00045.220, Jcr4S00209.20, Jcr4S07715.10, Jcr4S01698.20, Jcr4S03156.50, Jcr4S05659.30, Jcr4S16310.10, Jcr4S20074.10, Jcr4S16685.10, Jcr4U29343.10, Jcr4S12683.20, Jcr4S01834.30,
Jcr4S17901.30, Jcr4S21392.20, Jcr4S00785.10, Jcr4S00439.30, Jcr4S05588.30, Jcr4S06460.10, Jcr4S02373.60, Jcr4S05424.30, Jcr4U31089.20, Jcr4S09652.30, Jcr4S19523.10, Jcr4S19608.10, Jcr4S00606.60, Jcr4S15973.10, Jcr4S25319.10, Jcr4S16253.10, Jcr4S03440.20, Jcr4S07175.60, Jcr4S01562.50, Jcr4S00265.70, Jcr4S26899.10, Jcr4S03791.20, Jcr4S01661.40, Jcr4S19371.10, Jcr4S05546.20,
Jcr4S13697.20, Jcr4S01528.10, Jcr4S00259.70, Jcr4U30525.10, Jcr4S01037.50, Jcr4U31041.10, Jcr4S10969.20, Jcr4S02086.20, Jcr4S08176.10, Jcr4S19789.20, Jcr4S19752.10, Jcr4S09487.40, Jcr4S09054.10, Jcr4S05729.30, Jcr4S27176.10, Jcr4S00799.60, Jcr4S21261.30, Jcr4S15175.10, Jcr4S16854.30, Jcr4S05270.20, Jcr4S00118.100, Jcr4S20341.20, Jcr4S01768.20, Jcr4S08879.20, Jcr4S01269.40,
Jcr4S28482.10, Jcr4S04367.20, Jcr4U31023.10, Jcr4S06612.20, Jcr4S11758.10, Jcr4S14719.10, Jcr4S04626.40, Jcr4U31271.20, Jcr4S00232.160, Jcr4S02818.30, Jcr4S17106.10, Jcr4S00425.70, Jcr4S21087.10, Jcr4S01012.50, Jcr4S11326.10, Jcr4S01901.10, Jcr4S01701.10, Jcr4S00085.80, Jcr4S09944.10, Jcr4S01344.20, Jcr4S01528.50, Jcr4S01930.40, Jcr4S24692.10, Jcr4S07285.30, Jcr4S09350.20,
Jcr4S10051.40, Jcr4S16480.10, Jcr4S06106.30, Jcr4S15930.60, Jcr4U29119.20

Regulon: Jcr4S01788.10 targets
